L-lysine biosynthesis via DAP pathway in Klebsiella indica

Class: Amino-acid biosynthesis. Proteins placed by automatic annotation (unreviewed entries).

Sub-pathway: (S)-tetrahydrodipicolinate from L-aspartate
Step 1 of 4: aspartate kinase (EC 2.7.2.4). Genes: lysC (FE839_11085, A0A5R9LI34)
  L-aspartate + ATP = 4-phospho-L-aspartate + ADP [RHEA:23776]
Step 1 of 4: aspartate kinase (EC 2.7.2.4); homoserine dehydrogenase (EC 1.1.1.3). Genes: FE839_21745 (A0A5R9LBY5)
  L-aspartate + ATP = 4-phospho-L-aspartate + ADP [RHEA:23776]
  L-homoserine + NAD(+) = L-aspartate 4-semialdehyde + NADH + H(+) [RHEA:15757]
  L-homoserine + NADP(+) = L-aspartate 4-semialdehyde + NADPH + H(+) [RHEA:15761]
Step 1 of 4: aspartate kinase (EC 2.7.2.4); homoserine dehydrogenase (EC 1.1.1.3). Genes: thrA (FE839_16495, A0A5R9LEQ3)
  L-aspartate + ATP = 4-phospho-L-aspartate + ADP [RHEA:23776]
  L-homoserine + NADP(+) = L-aspartate 4-semialdehyde + NADPH + H(+) [RHEA:15761]
  L-homoserine + NAD(+) = L-aspartate 4-semialdehyde + NADH + H(+) [RHEA:15757]
Step 2 of 4: aspartate-semialdehyde dehydrogenase (EC 1.2.1.11). Genes: asd (FE839_03755, A0A5R9LMN6)
  L-aspartate 4-semialdehyde + phosphate + NADP(+) = 4-phospho-L-aspartate + NADPH + H(+) [RHEA:24284]
Step 3 of 4: 4-hydroxy-tetrahydrodipicolinate synthase (EC 4.3.3.7). Genes: dapA (FE839_12250, A0A5R9LHU9)
  L-aspartate 4-semialdehyde + pyruvate = (2S,4S)-4-hydroxy-2,3,4,5-tetrahydrodipicolinate + H2O + H(+) [RHEA:34171]
Step 4 of 4: 4-hydroxy-tetrahydrodipicolinate reductase (EC 1.17.1.8). Genes: dapB (FE839_16680, A0A5R9LEF6)
  (S)-2,3,4,5-tetrahydrodipicolinate + NADP(+) + H2O = (2S,4S)-4-hydroxy-2,3,4,5-tetrahydrodipicolinate + NADPH + H(+) [RHEA:35331]
  (S)-2,3,4,5-tetrahydrodipicolinate + NAD(+) + H2O = (2S,4S)-4-hydroxy-2,3,4,5-tetrahydrodipicolinate + NADH + H(+) [RHEA:35323]

Sub-pathway: LL-2,6-diaminopimelate from (S)-tetrahydrodipicolinate (succinylase route)
Step 1 of 3: 2,3,4,5-tetrahydropyridine-2,6-dicarboxylate N-succinyltransferase (EC 2.3.1.117). Genes: dapD (FE839_17310, A0A5R9LET6)
  (S)-2,3,4,5-tetrahydrodipicolinate + succinyl-CoA + H2O = (S)-2-succinylamino-6-oxoheptanedioate + CoA [RHEA:17325]
Step 2 of 3: succinyldiaminopimelate transaminase (EC 2.6.1.17); acetylornithine transaminase (EC 2.6.1.11). Genes: argD (FE839_13310, A0A5R9LGW1), argD (FE839_03555, A0A5R9LMU8)
  N-succinyl-(2S,6S)-2,6-diaminopimelate + 2-oxoglutarate = (S)-2-succinylamino-6-oxoheptanedioate + L-glutamate [RHEA:11960]
  N(2)-acetyl-L-ornithine + 2-oxoglutarate = N-acetyl-L-glutamate 5-semialdehyde + L-glutamate [RHEA:18049]
Step 3 of 3: succinyl-diaminopimelate desuccinylase (EC 3.5.1.18). Genes: dapE (FE839_12285, A0A5R9LHF7)
  N-succinyl-(2S,6S)-2,6-diaminopimelate + H2O = (2S,6S)-2,6-diaminopimelate + succinate [RHEA:22608]

Sub-pathway: DL-2,6-diaminopimelate from LL-2,6-diaminopimelate
Step 1 of 1: diaminopimelate epimerase (EC 5.1.1.7). Genes: dapF (FE839_17670, A0A5R9LEL7)
  (2S,6S)-2,6-diaminopimelate = meso-2,6-diaminopimelate [RHEA:15393]

Sub-pathway: L-lysine from DL-2,6-diaminopimelate
Step 1 of 1: diaminopimelate decarboxylase (EC 4.1.1.20). Genes: lysA (FE839_07235, A0A5R9LKX9)
  meso-2,6-diaminopimelate + H(+) = L-lysine + CO2 [RHEA:15101]
